Organism: Commensalibacter papalotli (ex Servin-Garciduenas et al. 2014). Proteins placed by automatic annotation (unreviewed entries).

Sub-pathway: 4-methyl-5-(2-phosphoethyl)-thiazole from 5-(2-hydroxyethyl)-4-methylthiazole
Step 1 of 1: hydroxyethylthiazole kinase (EC 2.7.1.50). Genes: thiM (COMX_08540, W7DL97)
  5-(2-hydroxyethyl)-4-methylthiazole + ATP = 4-methyl-5-(2-phosphooxyethyl)-thiazole + ADP + H(+) [RHEA:24212]

Sub-pathway: thiamine phosphate from 4-amino-2-methyl-5-diphosphomethylpyrimidine and 4-methyl-5-(2-phosphoethyl)-thiazole
Step 1 of 1: thiamine phosphate synthase (EC 2.5.1.3). Genes: thiE (COMX_02045, W7E5X6)
  4-methyl-5-(2-phosphooxyethyl)-thiazole + 4-amino-2-methyl-5-(diphosphooxymethyl)pyrimidine + H(+) = thiamine phosphate + diphosphate [RHEA:22328]
  2-(2-carboxy-4-methylthiazol-5-yl)ethyl phosphate + 4-amino-2-methyl-5-(diphosphooxymethyl)pyrimidine + 2 H(+) = thiamine phosphate + CO2 + diphosphate [RHEA:47848]
  2-[(2R,5Z)-2-carboxy-4-methylthiazol-5(2H)-ylidene]ethyl phosphate + 4-amino-2-methyl-5-(diphosphooxymethyl)pyrimidine + 2 H(+) = thiamine phosphate + CO2 + diphosphate [RHEA:47844]

Sub-pathway: thiamine diphosphate from thiamine phosphate
Step 1 of 1: thiamine-phosphate kinase (EC 2.7.4.16). Genes: thiL (COMX_03175, W7DN60)
  thiamine phosphate + ATP = thiamine diphosphate + ADP [RHEA:15913]

Not placed at a step:
Member: aminopyrimidine aminohydrolase (EC 3.5.99.2). Genes: COMX_01005 (W7DTL8)
  4-amino-5-aminomethyl-2-methylpyrimidine + H2O = 4-amino-5-hydroxymethyl-2-methylpyrimidine + NH4(+) [RHEA:31799]
  thiamine + H2O = 5-(2-hydroxyethyl)-4-methylthiazole + 4-amino-5-hydroxymethyl-2-methylpyrimidine + H(+) [RHEA:17509]
Other members. Genes: COMX_03965 (W7DXE5)

Pathway: thiamine diphosphate biosynthesis (cofactor biosynthesis) in Commensalibacter papalotli (ex Servin-Garciduenas et al. 2014).
